Chromatin organisation > nucleosome remodeling > other chromatin remodeling activities > chromatin remodeling factor (CYP71)
Beta vulgaris subsp. vulgaris, MapMan bin assignment (MapMan store resource 534)

Identifier: 12.4.8.5
Parent bin: Chromatin organisation > nucleosome remodeling > other chromatin remodeling activities

Genes assigned to this bin (1):
- bv7_176490_yuwm
